# Riboflavin metabolism - Paracoccus marcusii
KEGG pathway pmau00740
Organism: Paracoccus marcusii (Prokaryotes > Bacteria > Alphaproteobacteria > Paracoccus)
The steps and any description are KEGG's general ones. This genome's genes are matched to them by orthology.
Class: Metabolism > Metabolism of cofactors and vitamins

Riboflavin biosynthesis, plants and bacteria, GTP => riboflavin/FMN/FAD (module M00125, partly present):
Step 1: GTP => 2,5-Diamino-6-(5-phospho-D-ribosylamino)pyrimidin-4(3H)-one. GTP + 4 H2O <=> Formate + 2,5-Diamino-6-(5-phospho-D-ribosylamino)pyrimidin-4(3H)-one + 2 Orthophosphate (R00425, EC 3.5.4.25). Catalysed by GTP cyclohydrolase II: ribA_1 (CP157_00249), ribA_2 (CP157_01063); 3,4-dihydroxy 2-butanone 4-phosphate synthase / GTP cyclohydrolase II: ribBA (CP157_02257).
Step 2: 2,5-Diamino-6-(5-phospho-D-ribosylamino)pyrimidin-4(3H)-one => 5-Amino-6-(5'-phosphoribosylamino)uracil. 2,5-Diamino-6-(5-phospho-D-ribosylamino)pyrimidin-4(3H)-one + H2O <=> 5-Amino-6-(5'-phosphoribosylamino)uracil + Ammonia (R03459, EC 3.5.4.26). Catalysed by diaminohydroxyphosphoribosylaminopyrimidine deaminase / 5-amino-6-(5-phosphoribosylamino)uracil reductase: ribD_2 (CP157_02262).
Step 3: 5-Amino-6-(5'-phosphoribosylamino)uracil => 5-Amino-6-(5'-phospho-D-ribitylamino)uracil. 5-Amino-6-(5'-phospho-D-ribitylamino)uracil + NADP+ <=> 5-Amino-6-(5'-phosphoribosylamino)uracil + NADPH + H+ (R03458, EC 1.1.1.193). Catalysed by diaminohydroxyphosphoribosylaminopyrimidine deaminase / 5-amino-6-(5-phosphoribosylamino)uracil reductase: ribD_2.
Step 4: 5-Amino-6-(5'-phospho-D-ribitylamino)uracil => 5-Amino-6-(1-D-ribitylamino)uracil. Reaction R07280. No gene is listed for this step.
Step 5: New starting compound: D-Ribulose 5-phosphate => L-3,4-Dihydroxybutan-2-one 4-phosphate. D-Ribulose 5-phosphate <=> L-3,4-Dihydroxybutan-2-one 4-phosphate + Formate (R07281, EC 4.1.99.12). Catalysed by 3,4-dihydroxy 2-butanone 4-phosphate synthase / GTP cyclohydrolase II: ribBA.
Step 6: 5-Amino-6-(1-D-ribitylamino)uracil + L-3,4-Dihydroxybutan-2-one 4-phosphate => 6,7-Dimethyl-8-(D-ribityl)lumazine. 5-Amino-6-(1-D-ribitylamino)uracil + L-3,4-Dihydroxybutan-2-one 4-phosphate <=> 6,7-Dimethyl-8-(D-ribityl)lumazine + 2 H2O + Orthophosphate (R04457, EC 2.5.1.78). Catalysed by 6,7-dimethyl-8-ribityllumazine synthase: ribH1 (CP157_02256), ribH2 (CP157_02331).
Step 7: 6,7-Dimethyl-8-(D-ribityl)lumazine => Riboflavin. 2 6,7-Dimethyl-8-(D-ribityl)lumazine <=> Riboflavin + 5-Amino-6-(1-D-ribitylamino)uracil (R00066, EC 2.5.1.9). Catalysed by riboflavin synthase: ribE (CP157_02258).
Step 8: Riboflavin => FMN. ATP + Riboflavin <=> ADP + FMN (R00549, EC 2.7.1.26). Catalysed by riboflavin kinase / FMN adenylyltransferase: ribF (CP157_01547).
Step 9: FMN => FAD. ATP + FMN <=> Diphosphate + FAD (R00161, EC 2.7.7.2). Catalysed by riboflavin kinase / FMN adenylyltransferase: ribF.

Riboflavin biosynthesis, fungi, GTP => riboflavin/FMN/FAD (module M00911, partly present):
Step 1: GTP => 2,5-Diamino-6-(5-phospho-D-ribosylamino)pyrimidin-4(3H)-one. Reaction R00425 (ribA_1, ribA_2, ribBA), as in step 1 of module M00125.
Step 2: 2,5-Diamino-6-(5-phospho-D-ribosylamino)pyrimidin-4(3H)-one => 2,5-Diamino-6-(5-phospho-D-ribitylamino)pyrimidin-4(3H)-one. 2,5-Diamino-6-(5-phospho-D-ribosylamino)pyrimidin-4(3H)-one + NADH + H+ <=> 2,5-Diamino-6-(5-phospho-D-ribitylamino)pyrimidin-4(3H)-one + NAD+ (R09375, EC 1.1.1.302). Catalysed by 2,5-diamino-6-(ribosylamino)-4(3H)-pyrimidinone 5'-phosphate reductase: ribD_1 (CP157_01059). Alternatively: 2,5-Diamino-6-(5-phospho-D-ribosylamino)pyrimidin-4(3H)-one + NADPH + H+ <=> 2,5-Diamino-6-(5-phospho-D-ribitylamino)pyrimidin-4(3H)-one + NADP+ (R09376, EC 1.1.1.302). Catalysed by 2,5-diamino-6-(ribosylamino)-4(3H)-pyrimidinone 5'-phosphate reductase: ribD_1.
Step 3: 2,5-Diamino-6-(5-phospho-D-ribitylamino)pyrimidin-4(3H)-one => 5-Amino-6-(5'-phospho-D-ribitylamino)uracil. Reaction R09377. No gene is listed for this step.
Step 4: 5-Amino-6-(5'-phospho-D-ribitylamino)uracil => 5-Amino-6-(1-D-ribitylamino)uracil. Reaction R07280. No gene is listed for this step.
Step 5: New starting compound: D-Ribulose 5-phosphate => L-3,4-Dihydroxybutan-2-one 4-phosphate. Reaction R07281 (ribBA), as in step 5 of module M00125.
Step 6: 5-Amino-6-(1-D-ribitylamino)uracil + L-3,4-Dihydroxybutan-2-one 4-phosphate => 6,7-Dimethyl-8-(D-ribityl)lumazine. Reaction R04457 (ribH1, ribH2), as in step 6 of module M00125.
Step 7: 6,7-Dimethyl-8-(D-ribityl)lumazine => Riboflavin. Reaction R00066 (ribE), as in step 7 of module M00125.
Step 8: Riboflavin => FMN. Reaction R00549 (ribF), as in step 8 of module M00125.
Step 9: FMN => FAD. Reaction R00161 (ribF), as in step 9 of module M00125.

Further reactions:
  FMN => Reduced FMN. Reduced FMN + NAD+ <=> FMN + NADH + H+ (R05705, EC 1.5.1.42). Catalysed by sulfoquinovose monooxygenase component: ntaB (CP157_00412).
  Reduced FMN => Dimethylbenzimidazole. Reduced FMN + Oxygen <=> Dimethylbenzimidazole + D-Erythrose 4-phosphate + H2O (R09083, EC 1.13.11.79). Catalysed by 5,6-dimethylbenzimidazole synthase: bluB (CP157_02935).
